Glutathione metabolism in Hydrotalea sandarakina

Class: Sulfur metabolism. Proteins placed by automatic annotation (unreviewed entries).

Member: glutathione gamma-glutamate hydrolase (EC 3.4.19.13); gamma-glutamyltransferase (EC 2.3.2.2). Genes: LX80_02696 (A0A2W7RGB3)
  glutathione + H2O = L-cysteinylglycine + L-glutamate [RHEA:28807]
  an S-substituted glutathione + H2O = an S-substituted L-cysteinylglycine + L-glutamate [RHEA:59468]
  an N-terminal (5-L-glutamyl)-[peptide] + an alpha-amino acid = 5-L-glutamyl amino acid + an N-terminal L-alpha-aminoacyl-[peptide] [RHEA:23904]
